Clusters of the STRING functional association network
Organism: Emergencia timonensis
Each line gives the genes, then the name.

DW099_13035, DW099_13030, DW099_13025, DW099_13020, DW099_13015, DW099_13010 -> Mixed, incl. Nickel insertion protein, and Beta-keto acid cleavage enzyme
DW099_00480, DW099_00485, atpE-2, DW099_00495, atpF-2, atpA-2, atpB-2, atpD-2 -> ATPase-coupled ion transmembrane transporter activity
GCA_900086585_00160, GCA_900086585_00161, DW099_15750, DW099_15755, DW099_15760, DW099_15770, DW099_15775, DW099_16125, DW099_16130, DW099_10550, DW099_10555, DW099_10560, DW099_10565, DW099_10570, DW099_12600, DW099_12605, DW099_12610, DW099_12615, DW099_16900, DW099_16895, DW099_16890, DW099_14405, DW099_14400, DW099_14395, DW099_14390, DW099_14375, DW099_14370, DW099_14365, DW099_00010, DW099_00015, DW099_00020, DW099_00025, DW099_00030, DW099_00035, DW099_00040, DW099_01000, DW099_01005, DW099_01010, DW099_02065, DW099_03900, DW099_03905, DW099_03910, DW099_05390, GCA_900086585_03379 -> Mostly uncharacterized, incl. Transcriptional regulator TetR, C-terminal, Firmicutes type, and Nucleoside recognition
GCA_900086585_00160, GCA_900086585_00161, DW099_15750, DW099_15755, DW099_15760, DW099_15770, DW099_15775, DW099_10550, DW099_10555, DW099_10560, DW099_10565, DW099_10570, DW099_12600, DW099_12605, DW099_12610, DW099_12615, DW099_00010, DW099_00015, DW099_00020, DW099_00025, DW099_00030, DW099_00035, DW099_00040, DW099_01000, DW099_01005, DW099_01010, DW099_03900, DW099_03905, DW099_03910, DW099_05390, GCA_900086585_03379 -> Mixed, incl. Transcriptional regulator TetR, C-terminal, Firmicutes type, and Nucleoside recognition
GCA_900086585_00160, GCA_900086585_00161, DW099_15750, DW099_15755, DW099_15760, DW099_15770, DW099_15775, DW099_10550, DW099_10555, DW099_10560, DW099_10565, DW099_10570, DW099_00010, DW099_00015, DW099_00020, DW099_00025, DW099_00030, DW099_00035, DW099_00040 -> Mixed, incl. Transcriptional regulator TetR, C-terminal, Firmicutes type, and Secondary metabolic process
DW099_10550, DW099_10555, DW099_10560, DW099_10565, DW099_10570, DW099_00010, DW099_00015, DW099_00020, DW099_00025, DW099_00030, DW099_00035, DW099_00040 -> Mixed, incl. Transcriptional regulator TetR, C-terminal, Firmicutes type, and Protein splicing
DW099_00010, DW099_00015, DW099_00020, DW099_00025, DW099_00030, DW099_00035, DW099_00040 -> Mixed, incl. Protein splicing, and Transcriptional regulator C-terminal region
DW099_10550, DW099_10555, DW099_10560, DW099_10565, DW099_10570 -> Mixed, incl. Membrane transport protein MMPL domain, and Amidohydrolase
GCA_900086585_00160, GCA_900086585_00161, DW099_15750, DW099_15755, DW099_15760 -> Mixed, incl. Serine aminopeptidase, S33, and Bacteriocin metabolic process
DW099_12600, DW099_12605, DW099_12610, DW099_12615, DW099_01000, DW099_01005, DW099_01010, DW099_03900, DW099_03905, DW099_03910, DW099_05390, GCA_900086585_03379 -> Mixed, incl. Nucleoside recognition, and LUD domain
DW099_01000, DW099_01005, DW099_01010, DW099_05390, GCA_900086585_03379 -> Mixed, incl. Export across plasma membrane, and Protein phosphopantetheinylation
DW099_16125, DW099_16130, DW099_16900, DW099_16895, DW099_16890, DW099_14405, DW099_14400, DW099_14395, DW099_14390, DW099_14375, DW099_14370, DW099_14365, DW099_02065 -> Mixed, incl. Transglycosylase SLT domain, and Diaminopimelate epimerase activity
DW099_14405, DW099_14400, DW099_14395, DW099_14390, DW099_14375, DW099_14370, DW099_14365 -> Mixed, incl. Protoporphyrinogen oxidase activity, and Cys/Met metabolism PLP-dependent enzyme
DW099_16125, DW099_16130, DW099_16900, DW099_16895, DW099_16890, DW099_02065 -> Mixed, incl. Transglycosylase SLT domain, and Diaminopimelate epimerase activity
DW099_10340, DW099_18560, DW099_18565, DW099_18570, DW099_18575, DW099_18580, DW099_18585, DW099_18590, DW099_16535, DW099_16530, DW099_16525, DW099_14230, DW099_14225, DW099_14220, DW099_13910, DW099_13905, DW099_13900, DW099_13895, DW099_13890, DW099_13885, GCA_900086585_02327, GCA_900086585_02328, DW099_01925, DW099_02795, DW099_02805, DW099_02810, DW099_02815, GCA_900086585_02871, DW099_02825, DW099_02830, DW099_02835, DW099_02840, DW099_03560, DW099_03565, DW099_03935, DW099_05740, DW099_05745, GCA_900086585_03496, DW099_06275, GCA_900086585_03581, DW099_06860, DW099_06865 -> Mixed, incl. EamA domain, and Nucleoside recognition
DW099_18560, DW099_18565, DW099_18570, DW099_18575, DW099_18580, DW099_18585, DW099_18590, DW099_16535, DW099_16530, DW099_16525, DW099_13910, DW099_13905, DW099_13900, DW099_13895, DW099_13890, DW099_13885, GCA_900086585_02327, GCA_900086585_02328, DW099_01925, DW099_02795, DW099_02805, DW099_02810, DW099_02815, GCA_900086585_02871, DW099_02825, DW099_02830, DW099_02835, DW099_02840, DW099_03935, GCA_900086585_03496 -> Mixed, incl. EamA domain, and Nucleoside recognition
DW099_18560, DW099_18565, DW099_18570, DW099_18575, DW099_18580, DW099_18585, DW099_18590, DW099_16535, DW099_16530, DW099_16525, DW099_13910, DW099_13905, DW099_13900, DW099_13895, DW099_13890, DW099_13885, GCA_900086585_02327, GCA_900086585_02328, DW099_01925, DW099_02795, DW099_03935, GCA_900086585_03496 -> Mixed, incl. EamA domain, and Type 1 protein exporter
DW099_18580, DW099_16535, DW099_16530, DW099_16525, DW099_13910, DW099_13905, DW099_13900, DW099_13895, DW099_13890, DW099_13885, GCA_900086585_02327, GCA_900086585_02328, DW099_01925, DW099_02795, DW099_03935, GCA_900086585_03496 -> Mixed, incl. EamA domain, and Type 1 protein exporter
DW099_18580, DW099_16535, DW099_16530, DW099_16525, DW099_01925, DW099_03935 -> EamA domain, and TfoX, C-terminal
DW099_13910, DW099_13905, DW099_13900, DW099_13895, DW099_13890, DW099_13885 -> Mixed, incl. Type 1 protein exporter, and Peptidase M16, C-terminal
DW099_18560, DW099_18565, DW099_18570, DW099_18575, DW099_18585, DW099_18590 -> Mixed, incl. Nucleoside recognition, and Peptidase M20, glutamate carboxypeptidase
DW099_02805, DW099_02810, DW099_02815, GCA_900086585_02871, DW099_02825, DW099_02830 -> Mixed, incl. Stage II sporulation protein M, and Citrate transporter
DW099_10340, DW099_14230, DW099_14225, DW099_14220, DW099_03560, DW099_03565, DW099_05740, DW099_05745, DW099_06275, GCA_900086585_03581, DW099_06860, DW099_06865 -> Mixed, incl. AzlC protein, and Branched-chain amino acid transport, AzlD
DW099_10340, DW099_03560, DW099_03565, DW099_05740, DW099_05745, DW099_06860, DW099_06865 -> Mixed, incl. AzlC protein, and Branched-chain amino acid transport, AzlD
DW099_15390, DW099_19545, DW099_17660, DW099_18145, DW099_18150, DW099_18155, DW099_11710, DW099_11715, DW099_11720, DW099_12735, DW099_18310, DW099_18595, DW099_18600, DW099_15240, DW099_14475, DW099_13915, DW099_13395, DW099_00845, DW099_00850, DW099_00860, DW099_00865, DW099_00880, DW099_00900, DW099_01920, DW099_03980, DW099_03985, DW099_03990, DW099_03995, DW099_04000, DW099_04105, DW099_04110, mscL, DW099_05175, DW099_05180, DW099_05185, DW099_05190, DW099_05405, DW099_05640, DW099_05645, DW099_06570, DW099_06840, DW099_06845, DW099_06850, DW099_06855, GCA_900086585_03701, GCA_900086585_03703, GCA_900086585_03704 -> Mixed, incl. DNA binding HTH domain, AraC-type, and N-acyltransferase activity
DW099_15390, DW099_17660, DW099_18145, DW099_18150, DW099_18155, DW099_12735, DW099_18310, DW099_18595, DW099_18600, DW099_15240, DW099_14475, DW099_13915, DW099_13395, DW099_00845, DW099_00850, DW099_00860, DW099_00865, DW099_00880, DW099_00900, DW099_01920, DW099_03980, DW099_03985, DW099_03990, DW099_03995, DW099_04000, DW099_04105, DW099_04110, mscL, DW099_05175, DW099_05180, DW099_05185, DW099_05190, DW099_05405, DW099_05640, DW099_05645, DW099_06570 -> Mixed, incl. DNA binding HTH domain, AraC-type, and N-acyltransferase activity
DW099_15390, DW099_17660, DW099_12735, DW099_18310, DW099_18595, DW099_18600, DW099_15240, DW099_14475, DW099_13915, DW099_13395, DW099_00845, DW099_00850, DW099_00860, DW099_00865, DW099_00880, DW099_00900, DW099_01920, DW099_03980, DW099_03985, DW099_03990, DW099_03995, DW099_04000, mscL, DW099_05175, DW099_05180, DW099_05185, DW099_05190, DW099_05405, DW099_06570 -> Mixed, incl. DNA binding HTH domain, AraC-type, and UvrD-like helicase C-terminal domain
DW099_15390, DW099_17660, DW099_12735, DW099_18310, DW099_18595, DW099_18600, DW099_15240, DW099_14475, DW099_13915, DW099_13395, DW099_00845, DW099_00850, DW099_00860, DW099_00865, DW099_00880, DW099_00900, DW099_01920, DW099_03980, DW099_03985, DW099_03990, DW099_03995, DW099_04000, DW099_05405, DW099_06570 -> DNA binding HTH domain, AraC-type, and UvrD-like helicase C-terminal domain
DW099_17660, DW099_18595, DW099_18600, DW099_14475, DW099_00845, DW099_00850, DW099_00860, DW099_00865, DW099_03980, DW099_03985, DW099_03990, DW099_03995, DW099_04000 -> Mixed, incl. DNA binding HTH domain, AraC-type, and UvrD-like helicase C-terminal domain
DW099_03980, DW099_03985, DW099_03990, DW099_03995, DW099_04000 -> Mixed, incl. UvrD-like helicase C-terminal domain, and Ferritin-like domain
DW099_15390, DW099_12735, DW099_18310, DW099_15240, DW099_13915, DW099_13395, DW099_00880, DW099_00900, DW099_01920, DW099_05405, DW099_06570 -> DNA binding HTH domain, AraC-type
DW099_15390, DW099_15240, DW099_13395, DW099_00880, DW099_00900 -> Transcription regulator HTH, AraC- type, and RmlC-like cupin domain superfamily
recR, DW099_16205, pyrG, ftsH, DW099_02640, DW099_02650, ybeY, cdd, era, recO, DW099_02675, glyQS, DW099_02685, DW099_02700, DW099_02705, DW099_02710, DW099_02715 -> Mixed, incl. Bacterial nucleoid, and Ribosome biogenesis
recR, DW099_16205, pyrG, DW099_02640, DW099_02650, ybeY, cdd, era, recO, DW099_02675, glyQS, DW099_02685 -> Mixed, incl. Bacterial nucleoid, and Ribosome biogenesis
mscL, DW099_05175, DW099_05180, DW099_05185, DW099_05190 -> Mixed, incl. Mechanosensitive ion channel activity, and D-aminoacylase, insert domain superfamily
DW099_18145, DW099_18150, DW099_18155, DW099_04105, DW099_04110, DW099_05640, DW099_05645 -> Mixed, incl. RibD C-terminal domain, and acyl-CoA hydrolase activity
DW099_02640, DW099_02650, ybeY, cdd, era -> Mixed, incl. AAA domain, and YabP family
DW099_19545, DW099_06840, DW099_06845, DW099_06850, DW099_06855, GCA_900086585_03701, GCA_900086585_03703, GCA_900086585_03704 -> Mixed, incl. L-threonine ammonia-lyase activity, and Integron-associated effector binding protein
DW099_18295, DW099_18300, DW099_18305, DW099_18315, DW099_16480, DW099_14915, DW099_14910, DW099_14905, DW099_14900, DW099_14895, DW099_14890, DW099_14885, DW099_14470, DW099_14465, GCA_900086585_01711, DW099_13085, DW099_00915, DW099_04755, DW099_04760, DW099_04765, DW099_04770, DW099_04775, DW099_04780, DW099_04785, DW099_04790, DW099_04795, DW099_04800, DW099_04805, DW099_04810, DW099_08815 -> Mostly uncharacterized, incl. Bacterial transcription activator, effector binding, and DJ-1/PfpI family
DW099_18295, DW099_18300, DW099_18305, DW099_18315, DW099_16480, DW099_14915, DW099_14910, DW099_14905, DW099_14900, DW099_14895, DW099_14890, DW099_14885, DW099_14470, DW099_14465, GCA_900086585_01711, DW099_13085, DW099_00915, DW099_08815 -> Mixed, incl. DJ-1/PfpI family, and WYL domain
